GDP-alpha-D-mannose biosynthesis in Aeromonas hydrophila subsp. hydrophila ATCC 7966

Class: Nucleotide-sugar biosynthesis. Proteins placed by automatic annotation (unreviewed entries).

Sub-pathway: GDP-alpha-D-mannose from alpha-D-mannose 1-phosphate (GTP route)
Step 1 of 1: mannose-1-phosphate guanylyltransferase (EC 2.7.7.13). Genes: AHA_2904 (A0KMA7)
  alpha-D-mannose 1-phosphate + GTP + H(+) = GDP-alpha-D-mannose + diphosphate [RHEA:15229]
